Peroxisome - Paraclostridium bifermentans
KEGG pathway pbif04146
Organism: Paraclostridium bifermentans (Prokaryotes > Bacteria > Clostridia > Paraclostridium)
Genes are placed on KEGG's reference pathway by orthology. The organism may not use every step.
Only part of this genome's gene assignments is listed here.
Class: Cellular Processes > Transport and catabolism

Peroxisomes are essential organelles that play a key role in redox signalling and lipid homeostasis. They contribute to many crucial metabolic processes such as fatty acid oxidation, biosynthesis of ether lipids and free radical detoxification. The biogenesis of peroxisomes starts with the early peroxins PEX3, PEX16 and PEX19 and proceeds via several steps. The import of membrane proteins into peroxisomes needs PEX19 for recognition, targeting and insertion via docking at PEX3. Matrix proteins in the cytosol are recognized by peroxisomal targeting signals (PTS) and transported to the docking complex at the peroxisomal membrane. Peroxisomes' deficiencies lead to severe and often fatal inherited peroxisomal disorders (PD). PDs are usually classified in two groups. The first group is disorders of peroxisome biogenesis which include Zellweger syndrome, and the second group is single peroxisomal enzyme deficiencies.

Genes
  KXZ80_09970: superoxide dismutase [K04564; EC 1.15.1.1]
  KXZ80_15610: superoxide dismutase [K04564; EC 1.15.1.1]
  KXZ80_02215: superoxide dismutase family protein [K04565; EC 1.15.1.1]
